A KEGG organism pathway
Organism: Oscillatoria nigro-viridis (Prokaryotes > Bacteria > Cyanobacteriota > Phormidium)
Genes are placed on KEGG's reference pathway by orthology. The organism may not use every step.

## Reaction sequence 1
Step 1: Nitrate => Nitrite. Nitrite + H2O + 2 Oxidized ferredoxin <=> Nitrate + 2 Reduced ferredoxin (R00791, EC 1.7.7.2). Catalysed by ferredoxin-nitrate reductase: Osc7112_5685.
Step 2: Nitrite => Ammonia. Ammonia + 2 H2O + 6 Oxidized ferredoxin <=> Nitrite + 6 Reduced ferredoxin + 6 H+ (R00790, EC 1.7.7.1). Catalysed by ferredoxin-nitrite reductase: Osc7112_2344, Osc7112_5690. Alternatively: Ammonia + 3 NAD+ + 2 H2O <=> Nitrite + 3 NADH + 3 H+ (R00787, EC 1.7.1.15). Catalysed by nitrite reductase (NADH) large subunit: Osc7112_2391; nitrite reductase (NADH) small subunit: Osc7112_2390.

## Further reactions
  Nitric oxide => Nitrous oxide. 2 Nitric oxide + 2 Ferrocytochrome c + 2 H+ <=> Nitrous oxide + 2 Ferricytochrome c + H2O (R00294, EC 1.7.2.5). Catalysed by nitric oxide reductase subunit B: Osc7112_0369.
  Ammonia => L-Glutamine. ATP + L-Glutamate + Ammonia <=> ADP + Orthophosphate + L-Glutamine (R00253, EC 6.3.1.2). Catalysed by glutamine synthetase: Osc7112_2597, Osc7112_5312.
  L-Glutamine => L-Glutamate. 2 L-Glutamate + 2 Oxidized ferredoxin <=> L-Glutamine + 2-Oxoglutarate + 2 Reduced ferredoxin + 2 H+ (R00021, EC 1.4.7.1). Catalysed by glutamate synthase (ferredoxin): Osc7112_1580, Osc7112_2538.
  L-Glutamate <=> Ammonia. L-Glutamate + NADP+ + H2O <=> 2-Oxoglutarate + Ammonia + NADPH + H+ (R00248, EC 1.4.1.13, 1.4.1.4). Catalysed by glutamate dehydrogenase (NADP+): Osc7112_1667; glutamate synthase (NADPH) small chain: Osc7112_4664.
  L-Glutamine => L-Glutamate. 2 L-Glutamate + NADP+ <=> L-Glutamine + 2-Oxoglutarate + NADPH + H+ (R00114, EC 1.4.1.13). Catalysed by glutamate synthase (NADPH) small chain: Osc7112_4664.
  CO2 => HCO3-. HCO3- + H+ <=> CO2 + H2O (R10092, EC 4.2.1.1). Catalysed by carbonic anhydrase: Osc7112_2048, Osc7112_3903.
  HCO3- + Cyanate => Carbamate. Cyanate + H+ + HCO3- <=> CO2 + Carbamate (R03546, EC 4.2.1.104). Catalysed by cyanate lyase: Osc7112_4079.
  Hydroxylamine => Ammonia. Ammonia + NAD+ + H2O <=> Hydroxylamine + NADH + H+ (R00143, EC 1.7.99.1). Catalysed by hydroxylamine reductase: Osc7112_1423.

## Other genes on the map
  Osc7112_0718: major facilitator superfamily MFS_1 [K02575]
  Osc7112_5689: ABC transporter substrate-binding protein [K15576]
  Osc7112_2839: nitrate ABC transporter, inner membrane subunit [K15577]
  Osc7112_5688: nitrate ABC transporter, inner membrane subunit [K15577]
  Osc7112_2841: nitrate ABC transporter, ATPase subunits C and D [K15578; EC 7.3.2.4]
  Osc7112_5687: nitrate ABC transporter, ATPase subunits C and D [K15578; EC 7.3.2.4]
  Osc7112_5686: nitrate ABC transporter, ATPase subunits C and D [K15579]

This pathway is Nitrogen metabolism - Oscillatoria nigro-viridis.
KEGG pathway oni00910
Class: Metabolism > Energy metabolism

## Modules complete in this genome
  Assimilatory nitrate reduction, nitrate => ammonia (M00531)
